Pantothenate/CoA biosynthesis in Thiomicrospira cyclica ALM1

Genome GCF_000214825.1 (Gammaproteobacteria); 6 of 13 orthologous groups present.

- PanB, Ketopantoate hydroxymethyltransferase (COG0413; EC 2.1.2.11): THICY_RS06315 (WP_013835786.1, 263 aa)
  (6R)-5,10-methylene-5,6,7,8-tetrahydrofolate + 3-methyl-2-oxobutanoate + H2O = 2-dehydropantoate + (6S)-5,6,7,8-tetrahydrofolate
- PanD, Aspartate 1-decarboxylase (COG0853; EC 4.1.1.11): THICY_RS06305 (WP_013835784.1, 128 aa)
  L-aspartate + H(+) = beta-alanine + CO2
- PanC, Pantothenate synthetase (pantoate--beta-alanine ligase, AMP-forming) (COG0414; EC 6.3.2.1): THICY_RS06310 (WP_013835785.1, 290 aa)
  (R)-pantoate + beta-alanine + ATP = (R)-pantothenate + AMP + diphosphate + H(+)
- CoaBC, Phosphopantothenoylcysteine synthetase (COG0452; EC 4.1.1.36;EC 6.3.2.5): THICY_RS00810 (WP_013834715.1, 408 aa)
  N-[(R)-4-phosphopantothenoyl]-L-cysteine + H(+) = (R)-4'-phosphopantetheine + CO2; (R)-4'-phosphopantothenate + L-cysteine + CTP = N-[(R)-4-phosphopantothenoyl]-L-cysteine + CMP + diphosphate + H(+)
- CoaD, Phosphopantetheine adenylyltransferase (COG0669; EC 2.7.7.3): THICY_RS01415 (WP_013834831.1, 160 aa)
  (R)-4'-phosphopantetheine + ATP + H(+) = 3'-dephospho-CoA + diphosphate
- CoaE, Dephospho-CoA kinase (COG0237; EC 2.7.1.24): THICY_RS01070 (WP_013834767.1, 202 aa)
  3'-dephospho-CoA + ATP = ADP + CoA + H(+)
Not found in this genome: PanE (COG1893), GadA (COG0076), aPPS (COG1701), CoaA (COG1072), PanK (COG5146), PoK (COG1829), CAB4 (COG1019)
